Cholesterol metabolism in Oryzias javanicus

Class: Steroid metabolism. Proteins placed by automatic annotation (unreviewed entries).

Member. Genes: OJAV_G00191270 (A0A3S2M463), OJAV_G00092020 (A0A3S2MWU5)
  cholesterol(in) = cholesterol(out) [RHEA:39747]
Member: adrenodoxin-NADP(+) reductase (EC 1.18.1.6). Genes: OJAV_G00187110 (A0A3S2NU32)
  2 reduced [adrenodoxin] + NADP(+) + H(+) = 2 oxidized [adrenodoxin] + NADPH [RHEA:42312]
Member: galactosylceramidase (EC 3.2.1.46); glucosylceramidase (EC 3.2.1.45). Genes: OJAV_G00160020 (A0A3S2PC18)
  1-(beta-D-galactosyl)-N-dodecanoylsphing-4-enine + cholesterol = cholesteryl 3-beta-D-galactoside + N-dodecanoylsphing-4-enine [RHEA:70255]
  beta-D-glucosyl-N-(9Z-octadecenoyl)-sphing-4E-enine + cholesterol = N-(9Z-octadecenoyl)-sphing-4-enine + cholesteryl 3-beta-D-glucoside [RHEA:58324]
  a beta-D-galactosyl-(1<->1')-N-acylsphing-4-enine + cholesterol = cholesteryl 3-beta-D-galactoside + an N-acylsphing-4-enine [RHEA:70235]
  a beta-D-galactosyl-(1<->1')-N-acylsphing-4-enine + H2O = D-galactose + an N-acylsphing-4-enine [RHEA:14297]
  cholesteryl 3-beta-D-glucoside + H2O = cholesterol + D-glucose [RHEA:11956]
  a beta-D-glucosyl-(1<->1')-N-acylsphing-4-enine + H2O = an N-acylsphing-4-enine + D-glucose [RHEA:13269]
  a beta-D-glucosyl-(1<->1')-N-acylsphing-4-enine + cholesterol = cholesteryl 3-beta-D-glucoside + an N-acylsphing-4-enine [RHEA:58264]
  beta-D-glucosyl-N-octanoylsphing-4E-enine + cholesterol = N-octanoylsphing-4-enine + cholesteryl 3-beta-D-glucoside [RHEA:70303]
  beta-D-glucosyl-(1<->1')-N-(15Z-tetracosenoyl)-sphing-4-enine + cholesterol = N-(15Z-tetracosenoyl)-sphing-4-enine + cholesteryl 3-beta-D-glucoside [RHEA:70315]
  beta-D-glucosyl-(1<->1)-N-octadecanoylsphing-4-enine + cholesterol = cholesteryl 3-beta-D-glucoside + N-octadecanoylsphing-4-enine [RHEA:70311]
  beta-D-xylosyl-(1<->1')-N-(9Z-octadecenoyl)-sphing-4-enine + cholesterol = cholesteryl 3-beta-D-xyloside + N-(9Z-octadecenoyl)-sphing-4-enine [RHEA:70251]
  beta-D-glucosyl-N-dodecanoylsphing-4-enine + cholesterol = N-dodecanoylsphing-4-enine + cholesteryl 3-beta-D-glucoside [RHEA:70307]
  a beta-D-xylosyl-(1<->1')-N-acylsphing-4-enine + cholesterol = cholesteryl 3-beta-D-xyloside + an N-acylsphing-4-enine [RHEA:70239]
